A KEGG organism pathway
Organism: Odobenus rosmarus divergens (Pacific walrus) (Eukaryotes > Animals > Mammals > Carnivora)
The steps and any description are KEGG's general ones. This genome's genes are matched to them by orthology.

[Reaction sequence 1 (genes listed for only part of it)]
Step 1: L-Aspartate => Iminoaspartate. L-Aspartate + NAD+ <=> Iminoaspartate + NADH + H+ (R07410, EC 1.4.1.21). Catalysed by aspartate dehydrogenase: ASPDH (101373096). Alternatively: L-Aspartate + NADP+ <=> Iminoaspartate + NADPH + H+ (R07407, EC 1.4.1.21). Catalysed by aspartate dehydrogenase: ASPDH.
Step 2: Iminoaspartate => Quinolinate. Reaction R04292. No gene is listed for this step.
Step 3: Quinolinate => Nicotinate D-ribonucleotide. Nicotinate D-ribonucleotide + Diphosphate + CO2 <=> Quinolinate + 5-Phospho-alpha-D-ribose 1-diphosphate (R03348, EC 2.4.2.19). Catalysed by nicotinate-nucleotide pyrophosphorylase (carboxylating): QPRT (101367525).
Step 4: Nicotinate D-ribonucleotide <=> Deamino-NAD+. ATP + Nicotinate D-ribonucleotide <=> Diphosphate + Deamino-NAD+ (R03005, EC 2.7.7.1, 2.7.7.18). Catalysed by nicotinamide mononucleotide adenylyltransferase: NMNAT3 (101362213), NMNAT1 (101384275), NMNAT2 (101384772).
Step 5: Deamino-NAD+ => NAD+. ATP + Deamino-NAD+ + L-Glutamine + H2O <=> AMP + Diphosphate + NAD+ + L-Glutamate (R00257, EC 6.3.5.1). Catalysed by NAD+ synthase (glutamine-hydrolysing): NADSYN1 (101367997).

[Further reactions]
Nicotinate D-ribonucleotide <=> Nicotinate. Nicotinate D-ribonucleotide + Diphosphate + ADP + Orthophosphate <=> Nicotinate + 5-Phospho-alpha-D-ribose 1-diphosphate + ATP + H2O + H+ (R01724, EC 6.3.4.21). Catalysed by nicotinate phosphoribosyltransferase: NAPRT (101383009).
Nicotinate D-ribonucleotide => Nicotinate D-ribonucleoside. Nicotinate D-ribonucleotide + H2O <=> Nicotinate D-ribonucleoside + Orthophosphate (R03346, EC 3.1.3.5). Catalysed by 5'-nucleotidase: NT5DC4 (101363322), NT5C (101364948), NT5C1A (101367258), 101369893, NT5M (101376055), NT5C2 (101386588); 5'-nucleotidase: NT5E (101384645).
Nicotinate D-ribonucleoside <=> Nicotinate. Nicotinate D-ribonucleoside + Orthophosphate <=> Nicotinate + alpha-D-Ribose 1-phosphate + H+ (R02295, EC 2.4.2.1). Catalysed by purine-nucleoside phosphorylase: 101368838, PNP (101378018).
Nicotinate D-ribonucleoside => Nicotinate D-ribonucleotide. Nicotinate D-ribonucleotide + ADP <=> Nicotinate D-ribonucleoside + ATP (R03347, EC 2.7.1.173). Catalysed by nicotinamide/nicotinate riboside kinase: NMRK1 (101363488).
Deamino-NAD+ => Nicotinate D-ribonucleotide. Deamino-NAD+ + H2O <=> AMP + Nicotinate D-ribonucleotide (R03004, EC 3.6.1.22, 3.6.1.9). Catalysed by ectonucleotide pyrophosphatase/phosphodiesterase family member 1/3: ENPP3 (101371985), ENPP1 (101372283); NAD+ diphosphatase: NUDT12 (101385448), NUDT13 (101386110).
NAD+ => Nicotinamide. NAD+ + H2O <=> Nicotinamide + ADP-ribose (R00102, EC 3.2.2.6). Catalysed by ADP-ribosyl cyclase 1: CD38 (101364829); ADP-ribosyl cyclase 2: BST1 (101365133); NAD(+) hydrolase SARM1: SARM1 (101384148).
Nicotinamide => 1-Methylnicotinamide. S-Adenosyl-L-methionine + Nicotinamide + H+ <=> S-Adenosyl-L-homocysteine + 1-Methylnicotinamide (R01269, EC 2.1.1.1). Catalysed by nicotinamide N-methyltransferase: 101377589.
1-Methylnicotinamide => N1-Methyl-4-pyridone-5-carboxamide. 1-Methylnicotinamide + Oxygen + H2O <=> N1-Methyl-4-pyridone-5-carboxamide + Hydrogen peroxide + H+ (R04085, EC 1.2.3.1). Catalysed by aldehyde oxidase: 101369776, 101370075, 101382582.
1-Methylnicotinamide => N1-Methyl-2-pyridone-5-carboxamide. 1-Methylnicotinamide + Oxygen + H2O <=> N1-Methyl-2-pyridone-5-carboxamide + Hydrogen peroxide + H+ (R08408, EC 1.2.3.1). Catalysed by aldehyde oxidase: 101369776, 101370075, 101382582.
NAD+ => Nicotinamide D-ribonucleotide. NAD+ + H2O <=> AMP + Nicotinamide D-ribonucleotide (R00103, EC 3.6.1.22, 3.6.1.9). Catalysed by ectonucleotide pyrophosphatase/phosphodiesterase family member 1/3: ENPP3, ENPP1; NAD+ diphosphatase: NUDT12, NUDT13.
Nicotinamide D-ribonucleotide <=> NAD+. ATP + Nicotinamide D-ribonucleotide <=> Diphosphate + NAD+ (R00137, EC 2.7.7.1, 2.7.7.18). Catalysed by nicotinamide mononucleotide adenylyltransferase: NMNAT3, NMNAT1, NMNAT2.
NAD+ => NADP+. ATP + NAD+ <=> ADP + NADP+ (R00104, EC 2.7.1.23). Catalysed by NAD+ kinase: NADK (101371123), NADK2 (101382915).
NADP+ => Nicotinamide. NADP+ + Nicotinate <=> Nicotinamide + Nicotinic acid adenine dinucleotide phosphate (R00119, EC 2.4.99.20). Catalysed by ADP-ribosyl cyclase 1: CD38; ADP-ribosyl cyclase 2: BST1.
NAD+ => Nicotinamide. NAD+ + Histone N6-acetyl-L-lysine + H2O <=> Nicotinamide + Histone-L-lysine + O-Acetyl-ADP-ribose + H+ (R10633, EC 2.3.1.286). Catalysed by NAD-dependent protein deacetylase sirtuin 1: SIRT1 (101382490); NAD-dependent protein deacetylase sirtuin 2: SIRT2 (101386846); NAD-dependent protein deacetylase sirtuin 3: SIRT3 (101370518); NAD-dependent protein deacetylase/lipoamidase sirtuin 4: SIRT4 (101369393); NAD-dependent protein deacetylase sirtuin 5: SIRT5 (101381670); NAD-dependent protein deacetylase sirtuin 6: SIRT6 (101376010); NAD-dependent protein deacetylase sirtuin 7: SIRT7 (101376632).
NAD+ => Nicotinamide. NAD+ + Protein N6-acetyl-L-lysine + H2O <=> Nicotinamide + Protein lysine + O-Acetyl-ADP-ribose + H+ (R10634, EC 2.3.1.286). Catalysed by NAD-dependent protein deacetylase sirtuin 1: SIRT1; NAD-dependent protein deacetylase sirtuin 2: SIRT2; NAD-dependent protein deacetylase sirtuin 3: SIRT3; NAD-dependent protein deacetylase/lipoamidase sirtuin 4: SIRT4; NAD-dependent protein deacetylase sirtuin 5: SIRT5; NAD-dependent protein deacetylase sirtuin 6: SIRT6; NAD-dependent protein deacetylase sirtuin 7: SIRT7.
NAD+ <=> NADP+. NADPH + NAD+ + H+ <=> NADP+ + NADH + H+ (R13176, EC 7.1.1.1). Catalysed by proton-translocating NAD(P)+ transhydrogenase: NNT (101367530).
Nicotinamide D-ribonucleotide <=> Nicotinamide. Nicotinamide D-ribonucleotide + Diphosphate <=> Nicotinamide + 5-Phospho-alpha-D-ribose 1-diphosphate (R01271, EC 2.4.2.12). Catalysed by nicotinamide phosphoribosyltransferase: NAMPT (101364350).
Nicotinamide D-ribonucleotide => Nicotinamide-beta-riboside. Nicotinamide D-ribonucleotide + H2O <=> Nicotinamide-beta-riboside + Orthophosphate (R02323, EC 3.1.3.5). Catalysed by 5'-nucleotidase: NT5DC4, NT5C, NT5C1A, 101369893, NT5M, NT5C2; 5'-nucleotidase: NT5E.
Nicotinamide-beta-riboside <=> Nicotinamide. Nicotinamide-beta-riboside + Orthophosphate <=> Nicotinamide + alpha-D-Ribose 1-phosphate (R02294, EC 2.4.2.1). Catalysed by purine-nucleoside phosphorylase: 101368838, PNP.
Nicotinamide-beta-riboside => Nicotinamide D-ribonucleotide. ATP + Nicotinamide-beta-riboside <=> ADP + Nicotinamide D-ribonucleotide (R02324, EC 2.7.1.22). Catalysed by nicotinamide/nicotinate riboside kinase: NMRK1.

The pathway described above: Nicotinate and nicotinamide metabolism - Odobenus rosmarus divergens (Pacific walrus)
KEGG pathway oro00760
Class: Metabolism > Metabolism of cofactors and vitamins

[Modules complete in this genome]
NAD biosynthesis, tryptophan => quinolinate => NAD (M00912)
